Siroheme biosynthesis in Actinacidiphila guanduensis

Class: Porphyrin-containing compound metabolism. Proteins placed by automatic annotation (unreviewed entries).

Sub-pathway: sirohydrochlorin from precorrin-2
Step 1 of 1: precorrin-2 dehydrogenase (EC 1.3.1.76). Genes: SAMN05216259_11154 (A0A1H0L2E1)
  precorrin-2 + NAD(+) = sirohydrochlorin + NADH + 2 H(+) [RHEA:15613]
